# Phenylalanine, tyrosine and tryptophan biosynthesis - Neisseria musculi
KEGG pathway nmus00400
Organism: Neisseria musculi (Prokaryotes > Bacteria > Betaproteobacteria > Neisseria)
Genes are placed on KEGG's reference pathway by orthology. The organism may not use every step.
Class: Metabolism > Amino acid metabolism

## Shikimate pathway, phosphoenolpyruvate + erythrose-4P => chorismate (module M00022, complete in this genome)
1. Phosphoenolpyruvate + D-Erythrose 4-phosphate => 2-Dehydro-3-deoxy-D-arabino-heptonate 7-phosphate. Phosphoenolpyruvate + D-Erythrose 4-phosphate + H2O <=> 2-Dehydro-3-deoxy-D-arabino-heptonate 7-phosphate + Orthophosphate (R01826, EC 2.5.1.54). Catalysed by 3-deoxy-7-phosphoheptulonate synthase: H7A79_0240; 3-deoxy-7-phosphoheptulonate synthase: H7A79_0015.
2. 2-Dehydro-3-deoxy-D-arabino-heptonate 7-phosphate => 3-Dehydroquinate. 2-Dehydro-3-deoxy-D-arabino-heptonate 7-phosphate <=> 3-Dehydroquinate + Orthophosphate (R03083, EC 4.2.3.4). Catalysed by 3-dehydroquinate synthase: aroB (H7A79_1705).
3. 3-Dehydroquinate <=> 3-Dehydroshikimate. 3-Dehydroquinate <=> 3-Dehydroshikimate + H2O (R03084, EC 4.2.1.10). Catalysed by 3-dehydroquinate dehydratase I: aroD (H7A79_0581).
4. 3-Dehydroshikimate <=> Shikimate. Shikimate + NADP+ <=> 3-Dehydroshikimate + NADPH + H+ (R02413, EC 1.1.1.25). Catalysed by shikimate dehydrogenase: aroE (H7A79_2332).
5. Shikimate => Shikimate 3-phosphate. ATP + Shikimate <=> ADP + Shikimate 3-phosphate (R02412, EC 2.7.1.71). Catalysed by shikimate kinase: H7A79_1706.
6. Shikimate 3-phosphate <=> 5-O-(1-Carboxyvinyl)-3-phosphoshikimate. Phosphoenolpyruvate + Shikimate 3-phosphate <=> Orthophosphate + 5-O-(1-Carboxyvinyl)-3-phosphoshikimate (R03460, EC 2.5.1.19). Catalysed by 3-phosphoshikimate 1-carboxyvinyltransferase: aroA (H7A79_0957).
7. 5-O-(1-Carboxyvinyl)-3-phosphoshikimate => Chorismate. 5-O-(1-Carboxyvinyl)-3-phosphoshikimate <=> Chorismate + Orthophosphate (R01714, EC 4.2.3.5). Catalysed by chorismate synthase: aroC (H7A79_1154).

## Tryptophan biosynthesis, chorismate => tryptophan (module M00023, complete in this genome)
1. Chorismate => Anthranilate. Chorismate + Ammonia <=> Anthranilate + Pyruvate + H2O (R00985, EC 4.1.3.27). Catalysed by anthranilate synthase component I: trpE (H7A79_1442); anthranilate synthase component II: H7A79_2462. Alternatively: Chorismate + L-Glutamine <=> Anthranilate + Pyruvate + L-Glutamate (R00986, EC 4.1.3.27). Catalysed by anthranilate synthase component I: trpE; anthranilate synthase component II: H7A79_2462.
2. Anthranilate <=> N-(5-Phospho-D-ribosyl)anthranilate. N-(5-Phospho-D-ribosyl)anthranilate + Diphosphate <=> Anthranilate + 5-Phospho-alpha-D-ribose 1-diphosphate (R01073, EC 2.4.2.18). Catalysed by anthranilate phosphoribosyltransferase: trpD (H7A79_2461).
3. N-(5-Phospho-D-ribosyl)anthranilate <=> 1-(2-Carboxyphenylamino)-1-deoxy-D-ribulose 5-phosphate (R03509, EC 5.3.1.24). Catalysed by phosphoribosylanthranilate isomerase: H7A79_1572.
4. 1-(2-Carboxyphenylamino)-1-deoxy-D-ribulose 5-phosphate <=> Indoleglycerol phosphate. 1-(2-Carboxyphenylamino)-1-deoxy-D-ribulose 5-phosphate <=> Indoleglycerol phosphate + CO2 + H2O (R03508, EC 4.1.1.48). Catalysed by indole-3-glycerol phosphate synthase: H7A79_1699.
5. Indoleglycerol phosphate <=> L-Tryptophan. L-Serine + Indoleglycerol phosphate <=> L-Tryptophan + D-Glyceraldehyde 3-phosphate + H2O (R02722, EC 4.2.1.20). Catalysed by tryptophan synthase alpha chain: trpA (H7A79_2460); tryptophan synthase beta chain: trpB (H7A79_0691), trpB (H7A79_1571).

## Phenylalanine biosynthesis, chorismate => phenylpyruvate => phenylalanine (module M00024, complete in this genome)
1. Chorismate <=> Prephenate (R01715, EC 5.4.99.5). Catalysed by chorismate mutase / prephenate dehydratase: pheA (H7A79_2444).
2. Prephenate => Phenylpyruvate. Prephenate <=> Phenylpyruvate + H2O + CO2 (R01373, EC 4.2.1.51). Catalysed by chorismate mutase / prephenate dehydratase: pheA.
3. Phenylpyruvate <=> L-Phenylalanine. L-Phenylalanine + 2-Oxoglutarate <=> Phenylpyruvate + L-Glutamate (R00694, EC 2.6.1.1, 2.6.1.57, 2.6.1.9). Catalysed by aspartate aminotransferase: H7A79_1431; histidinol-phosphate aminotransferase: hisC (H7A79_1685); aromatic-amino-acid transaminase: H7A79_1169.

## Tyrosine biosynthesis, chorismate => HPP => tyrosine (module M00025, complete in this genome)
1. Chorismate <=> Prephenate. Reaction R01715 (pheA), as in step 1 of module M00024.
2. Prephenate <=> 3-(4-Hydroxyphenyl)pyruvate. Prephenate + NAD+ <=> 3-(4-Hydroxyphenyl)pyruvate + CO2 + NADH + H+ (R01728, EC 1.3.1.12). Catalysed by prephenate dehydrogenase: H7A79_0827.
3. 3-(4-Hydroxyphenyl)pyruvate <=> L-Tyrosine. L-Tyrosine + 2-Oxoglutarate <=> 3-(4-Hydroxyphenyl)pyruvate + L-Glutamate (R00734, EC 2.6.1.1, 2.6.1.57, 2.6.1.9). Catalysed by aspartate aminotransferase: H7A79_1431; histidinol-phosphate aminotransferase: hisC; aromatic-amino-acid transaminase: H7A79_1169.

## Further reactions
- Prephenate => L-Arogenate. Oxaloacetate + L-Arogenate <=> L-Aspartate + Prephenate (R01731, EC 2.6.1.57). Catalysed by aromatic-amino-acid transaminase: H7A79_1169.
- L-Arogenate => L-Phenylalanine. L-Arogenate <=> L-Phenylalanine + H2O + CO2 (R00691, EC 4.2.1.51). Catalysed by chorismate mutase / prephenate dehydratase: pheA.
- Indoleglycerol phosphate <=> Indole. Indoleglycerol phosphate <=> Indole + D-Glyceraldehyde 3-phosphate (R02340, EC 4.2.1.20). Catalysed by tryptophan synthase alpha chain: trpA; tryptophan synthase beta chain: trpB.
- Indole => L-Tryptophan. L-Serine + Indole <=> L-Tryptophan + H2O (R00674, EC 4.2.1.20). Catalysed by tryptophan synthase alpha chain: trpA; tryptophan synthase beta chain: trpB.

## Modules complete in this genome
- Shikimate pathway, phosphoenolpyruvate + erythrose-4P => chorismate (M00022)
- Tryptophan biosynthesis, chorismate => tryptophan (M00023)
- Phenylalanine biosynthesis, chorismate => phenylpyruvate => phenylalanine (M00024)
- Tyrosine biosynthesis, chorismate => HPP => tyrosine (M00025)
